# Tyrosine metabolism - Acinetobacter baylyi
KEGG pathway aci00350
Organism: Acinetobacter baylyi (Prokaryotes > Bacteria > other Gammaproteobacteria > Acinetobacter)
Genes are placed on KEGG's reference pathway by orthology. The organism may not use every step.
Class: Metabolism > Amino acid metabolism

[Reactions]
L-Tyrosine <=> 3-(4-Hydroxyphenyl)pyruvate. L-Tyrosine + 2-Oxoglutarate <=> 3-(4-Hydroxyphenyl)pyruvate + L-Glutamate (R00734, EC 2.6.1.1, 2.6.1.57, 2.6.1.9). Catalysed by aspartate aminotransferase: aspC (ACIAD2574); histidinol-phosphate aminotransferase: hisC (ACIAD0664); aromatic-amino-acid transaminase: tyrB (ACIAD0112).
4-Fumarylacetoacetate => Acetoacetate + Fumarate. Acetoacetate + Fumarate <=> 4-Fumarylacetoacetate + H2O (R01364, EC 3.7.1.2). Catalysed by fumarylacetoacetate (FAA) hydrolase: ACIAD1809.
5-Carboxymethyl-2-hydroxymuconate <=> 5-Carboxy-2-oxohept-3-enedioate (R04379, EC 5.3.3.10). Catalysed by 5-carboxymethyl-2-hydroxymuconate isomerase: ACIAD2013.
4-Hydroxyphenylacetate => 3,4-Dihydroxyphenylacetate. 4-Hydroxyphenylacetate + Oxygen + NADH + H+ <=> 3,4-Dihydroxyphenylacetate + NAD+ + H2O (R02698, EC 1.14.14.9). Catalysed by 4-hydroxyphenylacetate 3-hydroxylase, reductase component: ACIAD1561.
4-Hydroxyphenylacetaldehyde => 4-Hydroxyphenylethanol. 4-Hydroxyphenylethanol + NAD+ <=> 4-Hydroxyphenylacetaldehyde + NADH + H+ (R04304, EC 1.1.1.90). Catalysed by aryl-alcohol dehydrogenase: areB (ACIAD1429), ACIAD1578.
Succinate semialdehyde => Succinate. Succinate semialdehyde + NAD+ + H2O <=> Succinate + NADH + H+ (R00713, EC 1.2.1.16). Catalysed by succinate-semialdehyde dehydrogenase / glutarate-semialdehyde dehydrogenase: ACIAD0960, gabD (ACIAD2539), gabD (ACIAD3445).
Succinate semialdehyde => Succinate. Succinate semialdehyde + NADP+ + H2O <=> Succinate + NADPH + H+ (R00714, EC 1.2.1.16, 1.2.1.79). Catalysed by succinate-semialdehyde dehydrogenase / glutarate-semialdehyde dehydrogenase: ACIAD0960, gabD.
3,4-Dihydroxyphenylethyleneglycol <=> 3,4-Dihydroxymandelaldehyde. 3,4-Dihydroxyphenylethyleneglycol + NAD+ <=> 3,4-Dihydroxymandelaldehyde + NADH + H+ (R04880, EC 1.1.1.1). Catalysed by alcohol dehydrogenase: ACIAD2929; S-(hydroxymethyl)glutathione dehydrogenase / alcohol dehydrogenase: frmA (ACIAD1879); alcohol dehydrogenase, propanol-preferring: adhA (ACIAD3339); alcohol dehydrogenase: ACIAD2015.
